Lyases: phosphorus-oxygen lyases (EC 4.6) in the metabolic network rhea_GLOVI of Gloeobacter violaceus (strain ATCC 29082 / PCC 7421)

- 2-C-methyl-D-erythritol 2,4-cyclodiphosphate synthase: CMP + 2-C-methyl-D-erythritol 2,4-cyclic diphosphate <=> 4-CDP-2-C-methyl-D-erythritol 2-phosphate [generic compartment 1]. Genes: glr3547. EC 4.6.1.12
